Organism: Phocicoccus schoeneichii. Proteins placed by automatic annotation (unreviewed entries).

Member: coproporphyrinogen III oxidase (coproporphyrin-forming) (EC 1.3.3.15). Genes: hemY (JEOSCH030_01527, A0A6V7RJX7)
  coproporphyrinogen III + 3 O2 = coproporphyrin III + 3 H2O2 [RHEA:43436]
Member: coproporphyrin ferrochelatase (EC 4.99.1.9). Genes: hemH (JEOSCH030_01528, A0A6V7RLN0)
  Fe-coproporphyrin III + 2 H(+) = coproporphyrin III + Fe(2+) [RHEA:49572]

Pathway: protoheme biosynthesis (porphyrin-containing compound metabolism) in Phocicoccus schoeneichii.
